A KEGG organism pathway
Organism: Bacillus freudenreichii (Prokaryotes > Bacteria > Bacilli > Bacillus)
Projected from a reference pathway through KEGG orthologs, so not all of it need apply to this organism.

Reaction sequence 1:
1. Pyruvate => (S)-2-Acetolactate. (S)-2-Acetolactate + CO2 <=> 2 Pyruvate (R00226, EC 2.2.1.6). Catalysed by acetolactate synthase I/II/III large subunit: ilvB_1 (NCTC4823_00245), ilvG_1 (NCTC4823_00359), ilvB_2 (NCTC4823_00492), mdlC (NCTC4823_00767), ilvG_2 (NCTC4823_00844), ilvI (NCTC4823_03636); acetolactate synthase I/III small subunit: ilvH (NCTC4823_00493).
2. (S)-2-Acetolactate <=> 3-Hydroxy-3-methyl-2-oxobutanoic acid (R05071, EC 1.1.1.86). Catalysed by ketol-acid reductoisomerase: ilvC (NCTC4823_00494).
3. 3-Hydroxy-3-methyl-2-oxobutanoic acid <=> (R)-2,3-Dihydroxy-3-methylbutanoate. (R)-2,3-Dihydroxy-3-methylbutanoate + NADP+ <=> 3-Hydroxy-3-methyl-2-oxobutanoic acid + NADPH + H+ (R04440, EC 1.1.1.86). Catalysed by ketol-acid reductoisomerase: ilvC.
- Alternative to steps 2-3: (S)-2-Acetolactate => (R)-2,3-Dihydroxy-3-methylbutanoate. (R)-2,3-Dihydroxy-3-methylbutanoate + NADP+ <=> (S)-2-Acetolactate + NADPH + H+ (R04439, EC 1.1.1.86). Catalysed by ketol-acid reductoisomerase: ilvC.
4. (R)-2,3-Dihydroxy-3-methylbutanoate => 3-Methyl-2-oxobutanoic acid. (R)-2,3-Dihydroxy-3-methylbutanoate <=> 3-Methyl-2-oxobutanoic acid + H2O (R04441, EC 4.2.1.9). Catalysed by dihydroxy-acid dehydratase: ilvD (NCTC4823_00490).
5. 3-Methyl-2-oxobutanoic acid => L-Valine. L-Valine + 2-Oxoglutarate <=> 3-Methyl-2-oxobutanoic acid + L-Glutamate (R01214, EC 2.6.1.42). Catalysed by branched-chain amino acid aminotransferase: ilvE (NCTC4823_00489), ilvK (NCTC4823_02240).
6. New starting compound: 2-Oxobutanoate => (S)-2-Aceto-2-hydroxybutanoate. Pyruvate + 2-Oxobutanoate <=> (S)-2-Aceto-2-hydroxybutanoate + CO2 (R08648, EC 2.2.1.6). Catalysed by acetolactate synthase I/II/III large subunit: ilvB_1, ilvG_1, ilvB_2, mdlC, ilvG_2, ilvI; acetolactate synthase I/III small subunit: ilvH.
7. (S)-2-Aceto-2-hydroxybutanoate <=> (R)-3-Hydroxy-3-methyl-2-oxopentanoate (R05069, EC 1.1.1.86). Catalysed by ketol-acid reductoisomerase: ilvC.
8. (R)-3-Hydroxy-3-methyl-2-oxopentanoate <=> (R)-2,3-Dihydroxy-3-methylpentanoate. (R)-2,3-Dihydroxy-3-methylpentanoate + NADP+ <=> (R)-3-Hydroxy-3-methyl-2-oxopentanoate + NADPH + H+ (R05068, EC 1.1.1.86). Catalysed by ketol-acid reductoisomerase: ilvC.
9. (R)-2,3-Dihydroxy-3-methylpentanoate => (S)-3-Methyl-2-oxopentanoic acid. (R)-2,3-Dihydroxy-3-methylpentanoate <=> (S)-3-Methyl-2-oxopentanoic acid + H2O (R05070, EC 4.2.1.9). Catalysed by dihydroxy-acid dehydratase: ilvD.
10. (S)-3-Methyl-2-oxopentanoic acid => L-Isoleucine. L-Isoleucine + 2-Oxoglutarate <=> (S)-3-Methyl-2-oxopentanoic acid + L-Glutamate (R02199, EC 2.6.1.42). Catalysed by branched-chain amino acid aminotransferase: ilvE, ilvK.

Reaction sequence 2:
1. 3-Methyl-2-oxobutanoic acid + Acetyl-CoA => alpha-Isopropylmalate. alpha-Isopropylmalate + CoA <=> Acetyl-CoA + 3-Methyl-2-oxobutanoic acid + H2O (R01213, EC 2.3.3.13). Catalysed by 2-isopropylmalate synthase: leuA_1 (NCTC4823_00495), leuA_2 (NCTC4823_01648).
2. alpha-Isopropylmalate <=> (2R,3S)-3-Isopropylmalate. alpha-Isopropylmalate <=> 2-Isopropylmaleate + H2O (R03968, EC 4.2.1.33). Catalysed by 3-isopropylmalate/(R)-2-methylmalate dehydratase large subunit: leuC_1 (NCTC4823_00497); 3-isopropylmalate/(R)-2-methylmalate dehydratase small subunit: leuD (NCTC4823_00498). Then: (2R,3S)-3-Isopropylmalate <=> 2-Isopropylmaleate + H2O (R04001, EC 4.2.1.33). Catalysed by 3-isopropylmalate/(R)-2-methylmalate dehydratase large subunit: leuC_1; 3-isopropylmalate/(R)-2-methylmalate dehydratase small subunit: leuD.
3. (2R,3S)-3-Isopropylmalate => 4-Methyl-2-oxopentanoate. (2R,3S)-3-Isopropylmalate + NAD+ <=> (2S)-2-Isopropyl-3-oxosuccinate + NADH + H+ (R04426, EC 1.1.1.85). Catalysed by 3-isopropylmalate dehydrogenase: leuB (NCTC4823_00496). Then: 4-Methyl-2-oxopentanoate + CO2 <=> (2S)-2-Isopropyl-3-oxosuccinate (R01652). Non-enzymatic.

Reaction sequence 3 (genes listed for only part of it):
1. Pyruvate => (R)-2-Methylmalate. Reaction R07399. No gene is listed for this step.
2. (R)-2-Methylmalate => 2-Methylmaleate. (R)-2-Methylmalate <=> 2-Methylmaleate + H2O (R03896, EC 4.2.1.35). Catalysed by 3-isopropylmalate/(R)-2-methylmalate dehydratase large subunit: leuC_1; 3-isopropylmalate/(R)-2-methylmalate dehydratase small subunit: leuD.
3. 2-Methylmaleate => D-erythro-3-Methylmalate. 2-Methylmaleate + H2O <=> D-erythro-3-Methylmalate (R03898, EC 4.2.1.35). Catalysed by 3-isopropylmalate/(R)-2-methylmalate dehydratase large subunit: leuC_1; 3-isopropylmalate/(R)-2-methylmalate dehydratase small subunit: leuD.
4. D-erythro-3-Methylmalate => 2-Oxobutanoate. 2-Oxobutanoate + CO2 + NADH + H+ <=> D-erythro-3-Methylmalate + NAD+ (R00994, EC 1.1.1.85). Catalysed by 3-isopropylmalate dehydrogenase: leuB.

Further reactions:
- L-Threonine => 2-Oxobutanoate. L-Threonine <=> 2-Oxobutanoate + Ammonia (R00996, EC 4.3.1.19). Catalysed by threonine dehydratase: ilvA_1 (NCTC4823_00536), tdcB (NCTC4823_02195), eutB (NCTC4823_03394), psdht (NCTC4823_03547).
- 3-Methyl-2-oxobutanoic acid => L-Valine. L-Valine + H2O + NAD+ <=> 3-Methyl-2-oxobutanoic acid + Ammonia + NADH + H+ (R01434, EC 1.4.1.9). Catalysed by leucine dehydrogenase: bcd (NCTC4823_01910).
- (S)-3-Methyl-2-oxopentanoic acid => L-Isoleucine. L-Isoleucine + NAD+ + H2O <=> (S)-3-Methyl-2-oxopentanoic acid + Ammonia + NADH + H+ (R02196, EC 1.4.1.9). Catalysed by leucine dehydrogenase: bcd.
- L-Leucine <=> 4-Methyl-2-oxopentanoate. L-Leucine + H2O + NAD+ <=> 4-Methyl-2-oxopentanoate + Ammonia + NADH + H+ (R01088, EC 1.4.1.9). Catalysed by leucine dehydrogenase: bcd.
- L-Leucine <=> 4-Methyl-2-oxopentanoate. L-Leucine + 2-Oxoglutarate <=> 4-Methyl-2-oxopentanoate + L-Glutamate (R01090, EC 2.6.1.42). Catalysed by branched-chain amino acid aminotransferase: ilvE, ilvK.

Name of this pathway: Valine, leucine and isoleucine biosynthesis - Bacillus freudenreichii
KEGG pathway bfd00290
Class: Metabolism > Amino acid metabolism

Modules complete in this genome:
- Valine/isoleucine biosynthesis, pyruvate => valine / 2-oxobutanoate => isoleucine (M00019)
- Isoleucine biosynthesis, threonine => 2-oxobutanoate => isoleucine (M00570)
- Leucine biosynthesis, 2-oxoisovalerate => 2-oxoisocaproate (M00432)
